Organism: Zea mays
Source: PlantRegMap
Method: promoter scan with the factor's binding motif, no further support

Genes with the motif in their promoter (624):
AC155610.2_FG007, AC177941.3_FG006, AC183413.3_FG006, AC185217.3_FG004, AC186408.5_FG005, AC186424.4_FG009, AC186647.3_FG001, AC187891.3_FG006, AC189750.4_FG004, AC190858.3_FG004, AC191401.3_FG013, AC191622.3_FG005, AC193754.3_FG005, AC194259.3_FG001, AC194719.3_FG002, AC196025.3_FG012, AC198995.3_FG003, AC202549.3_FG008, AC202915.3_FG002, AC203790.3_FG004, AC203989.4_FG001, AC204325.3_FG003, AC205033.4_FG004, AC205982.3_FG014, AC206184.4_FG002,
AC207628.4_FG002, AC208035.3_FG002, AC208204.3_FG006, AC209819.3_FG006, AC209819.3_FG007, AC210302.3_FG004, AC211261.3_FG017, AC212040.2_FG006, AC212451.4_FG009, AC213398.3_FG005, AC218940.2_FG004, AC226248.1_FG002, AC226552.2_FG001, AC233952.1_FG008, AC234154.1_FG008, GRMZM2G000404, GRMZM2G001713, GRMZM2G002119, GRMZM2G002786, GRMZM2G003230, GRMZM2G003638, GRMZM2G004468, GRMZM2G005052, GRMZM2G005849, GRMZM2G006565,
GRMZM2G006661, GRMZM2G006894, GRMZM2G007928, GRMZM2G007933, GRMZM2G008122, GRMZM2G009048, GRMZM2G009571, GRMZM2G010146, GRMZM2G010333, GRMZM2G010494, GRMZM2G012229, GRMZM2G012397, GRMZM2G012932, GRMZM2G013463, GRMZM2G013538, GRMZM2G013957, GRMZM2G015033, GRMZM2G015136, GRMZM2G016084, GRMZM2G016657, GRMZM2G016819, GRMZM2G016858, GRMZM2G017045, GRMZM2G017532, GRMZM2G017586,
GRMZM2G017670, GRMZM2G018082, GRMZM2G018771, GRMZM2G019236, GRMZM2G019361, GRMZM2G019501, GRMZM2G021299, GRMZM2G021364, GRMZM2G021617, GRMZM2G022180, GRMZM2G022310, GRMZM2G022402, GRMZM2G022926, GRMZM2G023794, GRMZM2G024533, GRMZM2G024733, GRMZM2G025062, GRMZM2G025242, GRMZM2G025255, GRMZM2G025322, GRMZM2G025611, GRMZM2G025671, GRMZM2G026452, GRMZM2G026910, GRMZM2G027016,
GRMZM2G027075, GRMZM2G027107, GRMZM2G027603, GRMZM2G027640, GRMZM2G028386, GRMZM2G028516, GRMZM2G028677, GRMZM2G028685, GRMZM2G029262, GRMZM2G029323, GRMZM2G029530, GRMZM2G029713, GRMZM2G030402, GRMZM2G030636, GRMZM2G030717, GRMZM2G031278, GRMZM2G032367, GRMZM2G032531, GRMZM2G033089, GRMZM2G033198, GRMZM2G033493, GRMZM2G033656, GRMZM2G033694, GRMZM2G034079, GRMZM2G035664,
GRMZM2G035779, GRMZM2G035820, GRMZM2G036099, GRMZM2G036703, GRMZM2G036832, GRMZM2G037265, GRMZM2G038301, GRMZM2G039113, GRMZM2G039417, GRMZM2G039665, GRMZM2G039976, GRMZM2G040515, GRMZM2G041310, GRMZM2G041312, GRMZM2G043115, GRMZM2G043484, GRMZM2G043489, GRMZM2G044143, GRMZM2G044744, GRMZM2G045243, GRMZM2G046262, GRMZM2G046313, GRMZM2G046355, GRMZM2G046382, GRMZM2G047713,
GRMZM2G047867, GRMZM2G047875, GRMZM2G048697, GRMZM2G048919, GRMZM2G049091, GRMZM2G049654, GRMZM2G050177, GRMZM2G050912, GRMZM2G051059, GRMZM2G051764, GRMZM2G051787, GRMZM2G053027, GRMZM2G053642, GRMZM2G053713, GRMZM2G054227, GRMZM2G054765, GRMZM2G055054, GRMZM2G055125, GRMZM2G056231, GRMZM2G056442, GRMZM2G057176, GRMZM2G057672, GRMZM2G057958, GRMZM2G058366, GRMZM2G058832,
GRMZM2G059678, GRMZM2G059740, GRMZM2G059753, GRMZM2G060011, GRMZM2G060079, GRMZM2G060344, GRMZM2G060647, GRMZM2G060690, GRMZM2G060742, GRMZM2G060896, GRMZM2G061830, GRMZM2G061922, GRMZM2G062121, GRMZM2G062129, GRMZM2G062555, GRMZM2G064938, GRMZM2G064941, GRMZM2G065076, GRMZM2G065205, GRMZM2G065245, GRMZM2G065896, GRMZM2G065908, GRMZM2G066029, GRMZM2G066440, GRMZM2G066867,
GRMZM2G067277, GRMZM2G067371, GRMZM2G067553, GRMZM2G067883, GRMZM2G068657, GRMZM2G068715, GRMZM2G069458, GRMZM2G069486, GRMZM2G070284, GRMZM2G070429, GRMZM2G070575, GRMZM2G070831, GRMZM2G071163, GRMZM2G071327, GRMZM2G071714, GRMZM2G072383, GRMZM2G072493, GRMZM2G073054, GRMZM2G074393, GRMZM2G075655, GRMZM2G076152, GRMZM2G076263, GRMZM2G076896, GRMZM2G077293, GRMZM2G077486,
GRMZM2G079196, GRMZM2G079236, GRMZM2G080107, GRMZM2G080176, GRMZM2G080390, GRMZM2G080521, GRMZM2G080575, GRMZM2G081474, GRMZM2G081953, GRMZM2G082664, GRMZM2G083437, GRMZM2G083453, GRMZM2G084046, GRMZM2G084727, GRMZM2G085713, GRMZM2G085845, GRMZM2G086541, GRMZM2G087924, GRMZM2G089596, GRMZM2G089962, GRMZM2G090061, GRMZM2G090172, GRMZM2G090213, GRMZM2G090279, GRMZM2G090647,
GRMZM2G090736, GRMZM2G090887, GRMZM2G090905, GRMZM2G091302, GRMZM2G092182, GRMZM2G092391, GRMZM2G092991, GRMZM2G093119, GRMZM2G093217, GRMZM2G093643, GRMZM2G094028, GRMZM2G095255, GRMZM2G095631, GRMZM2G097406, GRMZM2G097659, GRMZM2G098331, GRMZM2G098674, GRMZM2G100043, GRMZM2G100208, GRMZM2G100495, GRMZM2G101053, GRMZM2G101350, GRMZM2G101480, GRMZM2G102786, GRMZM2G103666,
GRMZM2G104199, GRMZM2G104226, GRMZM2G104246, GRMZM2G104390, GRMZM2G105644, GRMZM2G105787, GRMZM2G105901, GRMZM2G106136, GRMZM2G106190, GRMZM2G106263, GRMZM2G107109, GRMZM2G107665, GRMZM2G108285, GRMZM2G109973, GRMZM2G110309, GRMZM2G110558, GRMZM2G111975, GRMZM2G112548, GRMZM2G113899, GRMZM2G114552, GRMZM2G114613, GRMZM2G114702, GRMZM2G114924, GRMZM2G115357, GRMZM2G116971,
GRMZM2G117113, GRMZM2G117369, GRMZM2G117507, GRMZM2G117956, GRMZM2G118362, GRMZM2G119219, GRMZM2G122793, GRMZM2G123119, GRMZM2G123820, GRMZM2G124143, GRMZM2G124441, GRMZM2G124593, GRMZM2G124667, GRMZM2G125544, GRMZM2G126496, GRMZM2G127598, GRMZM2G127776, GRMZM2G128114, GRMZM2G128564, GRMZM2G128724, GRMZM2G129175, GRMZM2G129453, GRMZM2G130314, GRMZM2G130332, GRMZM2G132956,
GRMZM2G133396, GRMZM2G134749, GRMZM2G134863, GRMZM2G135320, GRMZM2G135703, GRMZM2G135949, GRMZM2G136341, GRMZM2G136400, GRMZM2G136538, GRMZM2G136567, GRMZM2G136700, GRMZM2G137574, GRMZM2G138252, GRMZM2G138475, GRMZM2G138870, GRMZM2G138997, GRMZM2G139041, GRMZM2G139803, GRMZM2G140094, GRMZM2G140524, GRMZM2G140991, GRMZM2G141679, GRMZM2G141723, GRMZM2G141760, GRMZM2G141940,
GRMZM2G144173, GRMZM2G144197, GRMZM2G145709, GRMZM2G146514, GRMZM2G146847, GRMZM2G147721, GRMZM2G148087, GRMZM2G148333, GRMZM2G148864, GRMZM2G149104, GRMZM2G149317, GRMZM2G149865, GRMZM2G149952, GRMZM2G150906, GRMZM2G151549, GRMZM2G151616, GRMZM2G151807, GRMZM2G151955, GRMZM2G151977, GRMZM2G152373, GRMZM2G152523, GRMZM2G152616, GRMZM2G153760, GRMZM2G154648, GRMZM2G155776,
GRMZM2G155873, GRMZM2G156737, GRMZM2G156904, GRMZM2G158520, GRMZM2G158668, GRMZM2G159732, GRMZM2G159752, GRMZM2G160752, GRMZM2G160816, GRMZM2G161245, GRMZM2G161302, GRMZM2G161335, GRMZM2G161377, GRMZM2G161566, GRMZM2G162426, GRMZM2G162972, GRMZM2G163304, GRMZM2G163572, GRMZM2G163574, GRMZM2G164225, GRMZM2G165011, GRMZM2G165086, GRMZM2G165387, GRMZM2G165535, GRMZM2G165921,
GRMZM2G166044, GRMZM2G166145, GRMZM2G166931, GRMZM2G167101, GRMZM2G168829, GRMZM2G168833, GRMZM2G168984, GRMZM2G169654, GRMZM2G169747, GRMZM2G170047, GRMZM2G171163, GRMZM2G171426, GRMZM2G171444, GRMZM2G171569, GRMZM2G173315, GRMZM2G173536, GRMZM2G173809, GRMZM2G174888, GRMZM2G175258, GRMZM2G175525, GRMZM2G175910, GRMZM2G176721, GRMZM2G177213, GRMZM2G178852, GRMZM2G179984,
GRMZM2G180044, GRMZM2G180618, GRMZM2G180639, GRMZM2G180782, GRMZM2G181111, GRMZM2G181362, GRMZM2G300672, GRMZM2G300969, GRMZM2G302233, GRMZM2G302639, GRMZM2G303426, GRMZM2G304091, GRMZM2G305406, GRMZM2G306802, GRMZM2G307637, GRMZM2G308707, GRMZM2G308884, GRMZM2G309517, GRMZM2G311187, GRMZM2G315885, GRMZM2G316136, GRMZM2G316889, GRMZM2G319074, GRMZM2G320117, GRMZM2G321121,
GRMZM2G325038, GRMZM2G326825, GRMZM2G333478, GRMZM2G334917, GRMZM2G334941, GRMZM2G337128, GRMZM2G337701, GRMZM2G339327, GRMZM2G340656, GRMZM2G341460, GRMZM2G343445, GRMZM2G348100, GRMZM2G349193, GRMZM2G349428, GRMZM2G349565, GRMZM2G351417, GRMZM2G351577, GRMZM2G351747, GRMZM2G352339, GRMZM2G356452, GRMZM2G356714, GRMZM2G357595, GRMZM2G358076, GRMZM2G361535, GRMZM2G361659,
GRMZM2G363229, GRMZM2G364851, GRMZM2G366020, GRMZM2G366803, GRMZM2G366977, GRMZM2G367092, GRMZM2G367834, GRMZM2G368890, GRMZM2G368908, GRMZM2G371079, GRMZM2G372398, GRMZM2G376927, GRMZM2G381453, GRMZM2G383088, GRMZM2G383854, GRMZM2G387227, GRMZM2G388018, GRMZM2G388134, GRMZM2G388140, GRMZM2G388539, GRMZM2G390889, GRMZM2G393433, GRMZM2G394500, GRMZM2G396049, GRMZM2G400784,
GRMZM2G401997, GRMZM2G402027, GRMZM2G402708, GRMZM2G405071, GRMZM2G407273, GRMZM2G407913, GRMZM2G408038, GRMZM2G408989, GRMZM2G411691, GRMZM2G411771, GRMZM2G413226, GRMZM2G417092, GRMZM2G418689, GRMZM2G419290, GRMZM2G419969, GRMZM2G420108, GRMZM2G420436, GRMZM2G422061, GRMZM2G426591, GRMZM2G429241, GRMZM2G429658, GRMZM2G429662, GRMZM2G430902, GRMZM2G430995, GRMZM2G431314,
GRMZM2G432176, GRMZM2G433791, GRMZM2G433795, GRMZM2G434098, GRMZM2G434445, GRMZM2G436319, GRMZM2G436429, GRMZM2G441687, GRMZM2G443308, GRMZM2G444383, GRMZM2G444819, GRMZM2G445338, GRMZM2G447657, GRMZM2G451533, GRMZM2G452453, GRMZM2G455433, GRMZM2G456357, GRMZM2G457211, GRMZM2G459003, GRMZM2G459142, GRMZM2G459841, GRMZM2G460246, GRMZM2G461447, GRMZM2G462261, GRMZM2G462481,
GRMZM2G462924, GRMZM2G465680, GRMZM2G471745, GRMZM2G471805, GRMZM2G472236, GRMZM2G473960, GRMZM2G474326, GRMZM2G475017, GRMZM2G475647, GRMZM2G475702, GRMZM2G480809, GRMZM2G488458, GRMZM2G489573, GRMZM2G501099, GRMZM2G532127, GRMZM2G544775, GRMZM2G546373, GRMZM2G546593, GRMZM2G563726, GRMZM2G565037, GRMZM2G565600, GRMZM2G571253, GRMZM2G589424, GRMZM2G590450, GRMZM2G700713,
GRMZM2G700964, GRMZM2G701024, GRMZM2G701092, GRMZM2G701192, GRMZM2G701757, GRMZM2G702166, GRMZM2G702490, GRMZM2G702599, GRMZM2G702638, GRMZM2G702697, GRMZM2G702699, GRMZM2G702948, GRMZM2G703444, GRMZM2G703853, GRMZM2G703960, GRMZM5G801019, GRMZM5G807767, GRMZM5G809335, GRMZM5G811948, GRMZM5G813651, GRMZM5G815323, GRMZM5G817759, GRMZM5G818812, GRMZM5G827171, GRMZM5G831224,
GRMZM5G859316, GRMZM5G861196, GRMZM5G862219, GRMZM5G862488, GRMZM5G862757, GRMZM5G868767, GRMZM5G874373, GRMZM5G874545, GRMZM5G874896, GRMZM5G879193, GRMZM5G881387, GRMZM5G881950, GRMZM5G882821, GRMZM5G883025, GRMZM5G888945, GRMZM5G890636, GRMZM5G896731, mbd105, MIR167a, MIR395f, MIR395g, OBF1, pco097024a, PER42

Regulon: GRMZM2G033413 targets
Family: bZIP
